# RNA processing > RNA modification > tRNA maturation > tRNA pseudouridylation > tRNA pseudouridine synthase (TruA)

Organism: Solanum lycopersicum
Source: MapMan bin assignment (MapMan store resource 539)

Genes assigned to this bin (6):
LOC101244488, LOC101259148, LOC101268033, Solyc04g082070, Solyc07g017260, Solyc09g056260

Identifier: 16.2.4.8.1
Parent bin: RNA processing > RNA modification > tRNA maturation > tRNA pseudouridylation
